Glycerophospholipid metabolism in Spongiibacter nanhainus

Class: Membrane lipid metabolism. Proteins placed by automatic annotation (unreviewed entries).

Member: glycerol-3-phosphate dehydrogenase [NAD(P)(+)] (EC 1.1.1.94); glycerol-3-phosphate dehydrogenase (NAD(+)) (EC 1.1.1.8). Genes: gpsA (I6N98_08370, A0A7T4URT0)
  sn-glycerol 3-phosphate + NAD(+) = dihydroxyacetone phosphate + NADH + H(+) [RHEA:11092]
  sn-glycerol 3-phosphate + NADP(+) = dihydroxyacetone phosphate + NADPH + H(+) [RHEA:11096]
